Pathway: Xylene degradation - Flavobacterium humidisoli
KEGG pathway fhu00622
Organism: Flavobacterium humidisoli (Prokaryotes > Bacteria > Bacteroidota > Flavobacterium)
Derived from the reference map by orthology, which does not show that the pathway is active here.
Class: Metabolism > Xenobiotics biodegradation and metabolism

Reactions
  4-Hydroxy-2-oxopentanoate => Pyruvate + Acetaldehyde. Acetaldehyde + Pyruvate <=> 4-Hydroxy-2-oxopentanoate (R00750, EC 4.1.3.39). Catalysed by 4-hydroxy 2-oxovalerate aldolase: dmpG (M0M44_01700).
  Acetaldehyde <=> Acetyl-CoA. Acetaldehyde + CoA + NAD+ <=> Acetyl-CoA + NADH + H+ (R00228, EC 1.2.1.10). Catalysed by acetaldehyde dehydrogenase: M0M44_01705.
  2-Hydroxy-5-methyl-cis,cis-muconate <=> 2-Oxo-5-methyl-cis-muconate (R05389, EC 5.3.2.6). Catalysed by 4-oxalocrotonate tautomerase: M0M44_16205.
